One subsystem of EMBL GEMs Chryseobacterium indologenes CI 885, a genome-scale metabolic model of Chryseobacterium indologenes CI 885: 11 reactions and 6 genes.
The model file names no subsystems; reactions are grouped by the subsystem or pathway that their identifiers have in BiGG, VMH, KEGG or MetaCyc, so a group may be only a fragment of its pathway.

- H2O + Two linked disacharide pentapeptide and tripeptide murein units (uncrosslinked, middle of chain) → D-Alanine + Two linked disacharide tetrapeptide and tripeptide murein units (uncrosslinked, middle of chain) in the periplasm. Murein D,D-carboxypeptidase (murein5p3p) (periplasm) (EC 3.4.16.4), encoded by WP_062696979.1 or WP_062700227.1.
- 2 Undecaprenyl-diphospho-N-acetylmuramoyl-(N-acetylglucosamine)-L-ala-D-glu-meso-2,6-diaminopimeloyl-D-ala-D-ala [cytosol] → 2 H+ [cytosol] + 2 Undecaprenyl diphosphate [cytosol] + Two linked disacharide pentapeptide murein units (uncrosslinked, middle of chain) [periplasm]. Murein polymerizing transglycosylase, encoded by WP_062698296.1 or WP_062700314.1.
- Two linked disacharide pentapeptide murein units (uncrosslinked, middle of chain) → D-Alanine + Two disacharide linked murein units, pentapeptide crosslinked tetrapeptide (A2pm->D-ala) (middle of chain) in the periplasm. Murein crosslinking transpeptidase 1A:(A2pm->D-ala) (periplasm), encoded by WP_062698264.1 or WP_062698296.1.
- H2O + Two disacharide linked murein units, pentapeptide crosslinked tetrapeptide (A2pm->D-ala) (middle of chain) → D-Alanine + Two disacharide linked murein units, tetrapeptide corsslinked tetrapeptide (A2pm->D-ala) (middle of chain) in the periplasm. Murein D,D-carboxypeptidase (murein5px4p) (periplasm) (EC 3.4.16.4), encoded by WP_062696979.1 or WP_062700227.1.
- Two linked disacharide pentapeptide murein units (uncrosslinked, middle of chain) → D-Alanyl-D-alanine + Two disacharide linked murein units, pentapeptide corsslinked tripeptide (A2pm->A2pm) (middle of chain) in the periplasm. Murein crosslinking transpeptidase 1B:(A2pm->A2pm) (periplasm), encoded by WP_062698264.1 or WP_062698296.1.
- H2O + Two disacharide linked murein units, pentapeptide corsslinked tripeptide (A2pm->A2pm) (middle of chain) → D-Alanyl-D-alanine + Two disacharide linked murein units, tripeptide crosslinked tripeptide (A2pm->A2pm) (middle of chain) in the periplasm. Murein L,D-carboxypeptidase (murein5px3p) (periplasm) (EC 3.4.17.13), no gene assigned.
- H2O + Two linked disacharide pentapeptide murein units (uncrosslinked, middle of chain) → D-Alanine + Two linked disacharide pentapeptide and tetrapeptide murein units (uncrosslinked, middle of chain) in the periplasm. Murein D,D-carboxypeptidase (murein5p5p) (periplasm) (EC 3.4.16.4), encoded by WP_062696979.1 or WP_062700227.1.
- H2O + Two linked disacharide pentapeptide and tetrapeptide murein units (uncrosslinked, middle of chain) → D-Alanine + Two linked disacharide tetrapeptide murein units (uncrosslinked, middle of chain) in the periplasm. Murein D,D-carboxypeptidase (murein5p4p) (periplasm) (EC 3.4.16.4), encoded by WP_062696979.1 or WP_062700227.1.
- Undecaprenyl-diphospho-N-acetylmuramoyl-(N-acetylglucosamine)-L-ala-D-glu-meso-2,6-diaminopimeloyl-D-ala-D-ala [cytosol] + Two linked disacharide pentapeptide murein units (uncrosslinked, middle of chain) [periplasm] → H+ [cytosol] + Undecaprenyl diphosphate [cytosol] + Three linked disacharide pentapeptide murein units (uncrosslinked, middle of chain) [periplasm]. Murein polymerizing transglycosylase 2 (three linked units), encoded by WP_062696297.1 or WP_062698296.1.
- Three linked disacharide pentapeptide murein units (uncrosslinked, middle of chain) → 2 D-Alanine + Three disacharide linked murein units (pentapeptide crosslinked tetrapeptide (A2pm->D-ala) tetrapeptide corsslinked tetrapeptide (A2pm->D-ala)) (middle of chain) in the periplasm. Murein crosslinking transpeptidase 1A:(A2pm->D-ala) (periplasm), encoded by WP_062698264.1 or WP_062698296.1.
- H2O + Three disacharide linked murein units (pentapeptide crosslinked tetrapeptide (A2pm->D-ala) tetrapeptide corsslinked tetrapeptide (A2pm->D-ala)) (middle of chain) → D-Alanine + Three disacharide linked murein units (tetrapeptide crosslinked tetrapeptide (A2pm->D-ala) & tetrapeptide corsslinked tetrapeptide (A2pm->D-ala)) (middle of chain) in the periplasm. Murein D,D-carboxypeptidase (murein5px4px4p) (periplasm) (EC 3.4.16.4), encoded by WP_062696979.1 or WP_062700227.1.

Genes: WP_062698264.1, WP_062698296.1, WP_062696979.1, WP_062700227.1, WP_062700314.1, WP_062696297.1

Subsystem: Murein Biosynthesis